GMP biosynthesis in Methylobacillus rhizosphaerae

Class: Purine metabolism. Proteins placed by automatic annotation (unreviewed entries).

Sub-pathway: GMP from XMP (L-Gln route)
Step 1 of 1: GMP synthase (glutamine-hydrolyzing) (EC 6.3.5.2). Genes: guaA (SAMN05192560_0815, A0A238YSG5)
  XMP + L-glutamine + ATP + H2O = GMP + L-glutamate + AMP + diphosphate + 2 H(+) [RHEA:11680]
